One subsystem of Lelliottia_amnigena_S47_bc47_testmultiplegenomes (TheMEMOLab/SalmonMicrobialGenomeAtlas_SMGA), a genome-scale metabolic model of Lelliottia amnigena: 10 reactions and 12 genes.

reaction | equation | compartment | EC | gene rule | PMID
galactonate dehydratase | D-Galactonate → 2-Dehydro-3-deoxy-D-galactonate + Water | cytosol | 4.2.1.140, 4.2.1.6 | Lelliottia_amnigena_S47_bc47__testmultiplegenomes.RAST.CDS.3879 | -
2-dehydro-3-deoxygalactonokinase | 2-Dehydro-3-deoxy-D-galactonate + ATP → 2-Dehydro-3-deoxy-D-galactonate 6-phosphate + ADP + proton | cytosol | 2.7.1.178, 2.7.1.58 | Lelliottia_amnigena_S47_bc47__testmultiplegenomes.RAST.CDS.3881 | -
2-dehydro-3-deoxy-6-phosphogalactonate aldolase | 2-Dehydro-3-deoxy-D-galactonate 6-phosphate ⇌ Glyceraldehyde 3-phosphate + Pyruvate | cytosol | 4.1.2.21, 4.1.2.55 | Lelliottia_amnigena_S47_bc47__testmultiplegenomes.RAST.CDS.3880 | -
Tagatose-bisphosphate aldolase | D-Tagatose 1,6-biphosphate ⇌ Dihydroxyacetone phosphate + Glyceraldehyde 3-phosphate | cytosol | 4.1.2.40 | Lelliottia_amnigena_S47_bc47__testmultiplegenomes.RAST.CDS.4582 or Lelliottia_amnigena_S47_bc47__testmultiplegenomes.RAST.CDS.4575 | -
b-galactosidase | Water + Lactose → D-Galactose + D-glucose | cytosol | 3.2.1.108, 3.2.1.23 | Lelliottia_amnigena_S47_bc47__testmultiplegenomes.RAST.CDS.2803 | -
Galactokinase | ATP + D-Galactose → ADP + D-galactopyranose 1-phosphate + proton | cytosol | - | Lelliottia_amnigena_S47_bc47__testmultiplegenomes.RAST.CDS.2467 | -
Galactose-1-Phosphate Uridylyltransferase | D-galactopyranose 1-phosphate + proton + UTP ⇌ Diphosphate + UDP-D-galactose(2-) | cytosol | 2.7.7.10, 2.7.7.64 | Lelliottia_amnigena_S47_bc47__testmultiplegenomes.RAST.CDS.2466 | -
UDPglucose 4-Epimerase | UDPglucose ⇌ UDP-D-galactose(2-) | cytosol | 5.1.3.2 | Lelliottia_amnigena_S47_bc47__testmultiplegenomes.RAST.CDS.1537 or Lelliottia_amnigena_S47_bc47__testmultiplegenomes.RAST.CDS.2465 | -
UDPglucose-Hexose-1-Phosphate Uridylyltransferase | D-galactopyranose 1-phosphate + UDPglucose ⇌ D-Glucose 1-phosphate + UDP-D-galactose(2-) | cytosol | 2.7.7.12 | Lelliottia_amnigena_S47_bc47__testmultiplegenomes.RAST.CDS.2466 | -
UTP-Glucose-1-Phosphate Uridylyltransferase | D-Glucose 1-phosphate + proton + UTP ⇌ Diphosphate + UDPglucose | cytosol | - | Lelliottia_amnigena_S47_bc47__testmultiplegenomes.RAST.CDS.543 or Lelliottia_amnigena_S47_bc47__testmultiplegenomes.RAST.CDS.996 | -

Genes: Lelliottia_amnigena_S47_bc47__testmultiplegenomes.RAST.CDS.3881, Lelliottia_amnigena_S47_bc47__testmultiplegenomes.RAST.CDS.3880, Lelliottia_amnigena_S47_bc47__testmultiplegenomes.RAST.CDS.3879, Lelliottia_amnigena_S47_bc47__testmultiplegenomes.RAST.CDS.2467, Lelliottia_amnigena_S47_bc47__testmultiplegenomes.RAST.CDS.2466, Lelliottia_amnigena_S47_bc47__testmultiplegenomes.RAST.CDS.543, Lelliottia_amnigena_S47_bc47__testmultiplegenomes.RAST.CDS.996, Lelliottia_amnigena_S47_bc47__testmultiplegenomes.RAST.CDS.2803, Lelliottia_amnigena_S47_bc47__testmultiplegenomes.RAST.CDS.4582, Lelliottia_amnigena_S47_bc47__testmultiplegenomes.RAST.CDS.4575, Lelliottia_amnigena_S47_bc47__testmultiplegenomes.RAST.CDS.1537, Lelliottia_amnigena_S47_bc47__testmultiplegenomes.RAST.CDS.2465

Subsystem: Galactose metabolism